Degradation of flavonoids - Cellulosilyticum sp. WCF-2
KEGG pathway cew00946
Organism: Cellulosilyticum sp. WCF-2 (Prokaryotes > Bacteria > Clostridia > Cellulosilyticum)
The steps and any description are KEGG's general ones. This genome's genes are matched to them by orthology.
Class: Metabolism > Biosynthesis of other secondary metabolites

Reactions
Daidzin => Daidzein. Daidzin + H2O <=> Daidzein + beta-D-Glucose (R13051, EC 3.2.1.21). Catalysed by beta-glucosidase: EKH84_06090, EKH84_06115, EKH84_10725, EKH84_06750; beta-glucosidase: EKH84_18740.
Genistin => Genistein. Genistin + H2O <=> Genistein + beta-D-Glucose (R13052, EC 3.2.1.21). Catalysed by beta-glucosidase: EKH84_06090, EKH84_06115, EKH84_10725, EKH84_06750; beta-glucosidase: EKH84_18740.
Isoquercitrin => Quercetin. Isoquercitrin + H2O <=> Quercetin + beta-D-Glucose (R13065, EC 3.2.1.21). Catalysed by beta-glucosidase: EKH84_06090, EKH84_06115, EKH84_10725, EKH84_06750; beta-glucosidase: EKH84_18740.
Naringenin 7-O-beta-D-glucoside => Naringenin. Naringenin 7-O-beta-D-glucoside + H2O <=> Naringenin + beta-D-Glucose (R13081, EC 3.2.1.21). Catalysed by beta-glucosidase: EKH84_06090, EKH84_06115, EKH84_10725, EKH84_06750; beta-glucosidase: EKH84_18740.
